# Paenibacillus stellifer DSM 14472

Carbohydrate-active enzymes of this genome, by CAZy family (locus or protein name [GenBank protein]).
Taxonomy ID: 169760
Lineage: cellular organisms; Bacteria; Bacillati; Bacillota; Bacilli; Caryophanales; Paenibacillaceae; Paenibacillus
Glycoside Hydrolases (GH) in 71 proteins; GlycosylTransferases (GT) in 57 proteins; Carbohydrate Esterases (CE) in 10 proteins; Carbohydrate-Binding Modules (CBM) in 25 proteins

GH1 (2): PSTEL_08780 [AIQ63173.1]; PSTEL_22655 [AIQ65498.1]
GH2 (2): PSTEL_23660 [AIQ65657.1]; PSTEL_23565 [AIQ65643.1]
GH3 (2): PSTEL_01525 [AIQ61999.1]; PSTEL_12925 [AIQ63855.1]
GH3+CBM6 (1): PSTEL_04645 [AIQ62494.1]
GH4 (1): PSTEL_24770 [AIQ65841.1]
GH5 (1): PSTEL_08595 (fragment) [AIQ63143.1]
GH5+CBM59 (1): PSTEL_01805 [AIQ62043.1]
GH13 (6): PSTEL_23570 [AIQ65644.1]; PSTEL_25770 [AIQ66018.1]; PSTEL_21505 [AIQ65314.1]; PSTEL_20945 [AIQ65215.1]; PSTEL_07700 [AIQ63003.1]; PSTEL_08905 [AIQ63195.1]
GH13+CBM20 (1): PSTEL_21395 [AIQ65297.1]
GH13+CBM25+CBM25+CBM20 (1): PSTEL_04655 [AIQ62496.1]
GH18 (2): PSTEL_22945 [AIQ65534.1]; PSTEL_10660 [AIQ63474.1]
GH20 (2): PSTEL_19190 [AIQ64921.1]; PastGH20 / PSTEL_19095 [AIQ64904.1]
GH23 (2): PSTEL_19630 [AIQ64994.1]; PSTEL_10150 [AIQ63397.1]
GH26 (3): PSTEL_26290 [AIQ66101.1]; PSTEL_05795 [AIQ62681.1]; PSTEL_20190 [AIQ65096.1]
GH30 (1): PSTEL_23520 [AIQ65634.1]
GH31 (3): PSTEL_22810 [AIQ65526.1]; PSTEL_03815 [AIQ62358.1]; PSTEL_20240 [AIQ65104.1]
GH32 (1): PSTEL_07795 [AIQ63017.1]
GH35 (1): PSTEL_19055 [AIQ64896.1]
GH36 (4): PSTEL_08135 [AIQ63070.1]; PSTEL_09880 [AIQ63350.1]; PSTEL_04700 [AIQ62504.1]; PSTEL_15515 [AIQ64284.1]
GH42 (4): PSTEL_14200 [AIQ64068.1]; PSTEL_03220 [AIQ62273.1]; PSTEL_03840 [AIQ62362.1]; PSTEL_03830 (fragment) [AIQ62360.1]
GH43 (2): PSTEL_08370 [AIQ63106.1]; PSTEL_12795 [AIQ63835.1]
GH51 (3): PSTEL_08545 [AIQ63134.1]; PSTEL_08365 [AIQ63105.1]; PSTEL_18685 [AIQ64838.1]
GH65 (1): PSTEL_09375 [AIQ63269.1]
GH66 (2): PSTEL_22800 [AIQ65524.1]; PSTEL_21510 (fragment) [AIQ65315.1]
GH68 (1): PSTEL_16705 [AIQ64497.1]
GH73 (1): PSTEL_13025 [AIQ63870.1]
GH74 (1): PSTEL_04675 (fragment) [AIQ62500.1]
GH94 (3): PSTEL_11870 [AIQ63674.1]; PSTEL_23510 [AIQ65632.1]; PSTEL_12930 [AIQ63856.1]
GH95 (1): PSTEL_23225 [AIQ65584.1]
GH113 (1): β-mannosidase (PSTEL_08720 ) [AIQ63165.1]
GH130 (3): PSTEL_26480 [AIQ66133.1]; PSTEL_08710 [AIQ63163.1]; PSTEL_08745 [AIQ63170.1]
GH136+CBM66 (1): PSTEL_07840 [AIQ63024.1]
GH146 (1): PSTEL_16990 [AIQ64541.1]
GH161 (1): PSTEL_23515 [AIQ65633.1]
GT1 (2): PSTEL_21600 [AIQ65331.1]; PSTEL_12970 [AIQ63860.1]
GT2 (22): PSTEL_24420 [AIQ65782.1]; PSTEL_05745 [AIQ62674.1]; PSTEL_21160 [AIQ65257.1]; PSTEL_07370 [AIQ62951.1]; PSTEL_02975 [AIQ62232.1]; PSTEL_10510 [AIQ63452.1]; PSTEL_04390 [AIQ62460.1]; PSTEL_21415 [AIQ65301.1]; PSTEL_10310 [AIQ63416.1]; PSTEL_24505 [AIQ65797.1]; PSTEL_21410 [AIQ65300.1]; PSTEL_02980 [AIQ62233.1]; PSTEL_24490 [AIQ65794.1]; PSTEL_24555 [AIQ65804.1]; PSTEL_03615 [AIQ62340.1]; PSTEL_21405 (fragment) [AIQ65299.1]; PSTEL_02995 [AIQ62236.1]; PSTEL_20090 [AIQ65078.1]; PSTEL_12845 [AIQ63842.1]; PSTEL_21245 [AIQ65270.1]; PSTEL_24485 [AIQ65793.1]; PSTEL_18895 [AIQ64876.1]
GT2+GT4 (1): PSTEL_24540 [AIQ65801.1]
GT4 (8): PSTEL_10350 [AIQ63423.1]; PSTEL_05775 [AIQ62678.1]; PSTEL_05770 [AIQ62677.1]; PSTEL_17360 [AIQ64606.1]; PSTEL_11175 [AIQ63560.1]; PSTEL_16920 [AIQ64528.1]; PSTEL_14005 [AIQ64039.1]; PSTEL_10280 [AIQ63411.1]
GT5 (1): PSTEL_15455 [AIQ64274.1]
GT8 (1): PSTEL_26260 [AIQ66096.1]
GT26 (2): PSTEL_05755 [AIQ62676.1]; PSTEL_25125 [AIQ65903.1]
GT28 (6): PSTEL_19465 [AIQ64962.1]; PSTEL_05960 [AIQ62714.1]; PSTEL_14900 [AIQ64173.1]; PSTEL_19215 [AIQ64925.1]; PSTEL_13945 [AIQ64029.1]; PSTEL_07360 [AIQ62949.1]
GT35 (2): PSTEL_03745 [AIQ62347.1]; PSTEL_03255 [AIQ62279.1]
GT51 (3): PSTEL_24375 [AIQ65773.1]; PSTEL_00910 [AIQ61901.1]; PSTEL_15740 [AIQ64324.1]
GT108 (1): PSTEL_16925 [AIQ64529.1]
GT119 (2): PSTEL_19470 [AIQ64963.1]; PSTEL_25290 [AIQ65935.1]
GTnc (4): PSTEL_08180 [AIQ63074.1]; PSTEL_21205 [AIQ65265.1]; PSTEL_08185 [AIQ63075.1]; PSTEL_21200 [AIQ65264.1]
CE2 (1): PSTEL_26350 [AIQ66111.1]
CE4 (5): PSTEL_23940 [AIQ65691.1]; PSTEL_18985 [AIQ64887.1]; PSTEL_03510 [AIQ62324.1]; PSTEL_05610 [AIQ62651.1]; PSTEL_16185 [AIQ64402.1]
CE7 (2): PSTEL_18650 [AIQ64832.1]; PSTEL_08750 [AIQ63171.1]
CE9 (1): PSTEL_21150 [AIQ65255.1]
CE14 (1): PSTEL_17365 [AIQ64607.1]
CBM25+CBM35+CBM26+GH13 (1): PSTEL_03005 [AIQ62238.1]
CBM32 (1): PSTEL_05800 [AIQ62682.1]
CBM34+GH13 (5): PSTEL_14070 [AIQ64050.1]; PSTEL_15450 [AIQ64273.1]; PSTEL_09390 [AIQ63272.1]; PSTEL_20245 [AIQ65105.1]; PSTEL_08490 [AIQ63126.1]
CBM48+GH13 (1): PSTEL_02055 [AIQ62086.1]
CBM50 (1): PSTEL_15420 [AIQ64267.1]
CBM50+CBM50 (1): PSTEL_20445 [AIQ65135.1]
CBM54 (1): PSTEL_24790 [AIQ65844.1]
CBM54+GH26+CBM27+CBM23+CBM59 (1): PSTEL_08405 [AIQ63112.1]
CBM61 (1): PSTEL_20920 [AIQ65210.1]
CBMnc+GT39 (1): PSTEL_03610 [AIQ62339.1]